Organism: Panicum hallii
Source: MapMan bin assignment (PLAZA 5.0)

Genes assigned to this bin (2):
- Pahal.9G417000
- Pahal.2G431100

MapMan bin: Protein modification > glycosylation > O-linked glycosylation > hydroxyproline O-linked glycosylation > arabinosyltransferase (RRA)
Identifier: 18.1.2.1.4
Parent bin: Protein modification > glycosylation > O-linked glycosylation > hydroxyproline O-linked glycosylation
